Non-phosphorylated Entner-Doudoroff pathway in Xylanimonas cellulosilytica DSM 15894

Genome GCF_000024965.1 (Actinomycetota); 6 of 11 orthologous groups present.

- Gdh, Glucose 1-dehydrogenase (COG1063; EC 1.1.1.47): XCEL_RS01115 (WP_012877003.1, 350 aa), XCEL_RS05585 (WP_012877885.1, 351 aa), XCEL_RS15055 (WP_050758286.1, 353 aa)
- Gld, Glucose 1-dehydrogenase (COG2303; EC 1.1.5.9): XCEL_RS10210 (WP_012878792.1, 593 aa), XCEL_RS13560 (WP_012879448.1, 562 aa)
- GntK, Gluconate kinase (COG3265; EC 2.7.1.12): XCEL_RS00810 (WP_012876946.1, 181 aa)
- GntF, Gluconate kinase (COG1070; EC 2.7.1.12): XCEL_RS02025 (WP_245534427.1, 535 aa), XCEL_RS14250 (WP_012879584.1, 490 aa), XCEL_RS18165 (WP_012879411.1, 579 aa)
- Gad, Gluconate dehydratase (COG4948; EC 4.2.1.39): XCEL_RS02300 (WP_012877240.1, 349 aa)
- GarK, Glycerate 2-kinase (COG1929; EC 2.7.1.165): XCEL_RS18720 (WP_012879382.1, 403 aa)
Not found in this genome: Gnl (COG3386), CutA (COG1529), CutB (COG1319), CutC (COG2080), GckA (COG2379)
